L-isoleucine biosynthesis in Sphingomonas kaistensis

Class: Amino-acid biosynthesis. Proteins placed by automatic annotation (unreviewed entries).

Sub-pathway: L-isoleucine from 2-oxobutanoate
Step 1 of 4: acetolactate synthase (EC 2.2.1.6). Genes: GGQ97_002402 (A0A7X6BGM8)
  2 pyruvate + H(+) = (2S)-2-acetolactate + CO2 [RHEA:25249]
Step 2 of 4: ketol-acid reductoisomerase (NADP(+)) (EC 1.1.1.86); ketol-acid reductoisomerase [NAD(P)(+)] (EC 1.1.1.383). Genes: GGQ97_001792 (A0A7X5Y6C0)
  (2R)-2,3-dihydroxy-3-methylbutanoate + NADP(+) = (2S)-2-acetolactate + NADPH + H(+) [RHEA:22068]
Step 2 of 4: ketol-acid reductoisomerase (NADP(+)) (EC 1.1.1.86); ketol-acid reductoisomerase [NAD(P)(+)] (EC 1.1.1.383). Genes: ilvC (GGQ97_002401, A0A7X6BH59)
  (2R)-2,3-dihydroxy-3-methylbutanoate + NADP(+) = (2S)-2-acetolactate + NADPH + H(+) [RHEA:22068]
  (2R,3R)-2,3-dihydroxy-3-methylpentanoate + NADP(+) = (S)-2-ethyl-2-hydroxy-3-oxobutanoate + NADPH + H(+) [RHEA:13493]
Step 3 of 4: dihydroxy-acid dehydratase (EC 4.2.1.9). Genes: ilvD (GGQ97_002400, A0A7X6BHY3)
  (2R)-2,3-dihydroxy-3-methylbutanoate = 3-methyl-2-oxobutanoate + H2O [RHEA:24809]
  (2R,3R)-2,3-dihydroxy-3-methylpentanoate = (S)-3-methyl-2-oxopentanoate + H2O [RHEA:27694]
Step 4 of 4: branched-chain-amino-acid transaminase (EC 2.6.1.42). Genes: ilvE (GGQ97_001957, A0A7X5Y6M4)
  L-valine + 2-oxoglutarate = 3-methyl-2-oxobutanoate + L-glutamate [RHEA:24813]
  L-leucine + 2-oxoglutarate = 4-methyl-2-oxopentanoate + L-glutamate [RHEA:18321]
  L-isoleucine + 2-oxoglutarate = (S)-3-methyl-2-oxopentanoate + L-glutamate [RHEA:24801]
